D-alanine biosynthesis in Clavibacter michiganensis subsp. michiganensis

Class: Amino-acid biosynthesis. Proteins placed by automatic annotation (unreviewed entries).

Sub-pathway: D-alanine from L-alanine
Step 1 of 1: alanine racemase (EC 5.1.1.1). Genes: alr_2 (CMMCAS07_03305, A0A251XLL8)
  L-alanine = D-alanine [RHEA:20249]
